# Naphthalene degradation - Mycobacteroides saopaulense
KEGG pathway msao00626
Organism: Mycobacteroides saopaulense (Prokaryotes > Bacteria > Actinomycetota > Mycobacteroides)
Genes are placed on KEGG's reference pathway by orthology. The organism may not use every step.
Class: Metabolism > Xenobiotics biodegradation and metabolism

Reactions
- 1-Hydroxymethylnaphthalene => 1-Naphthaldehyde. 1-Hydroxymethylnaphthalene + NAD+ <=> 1-Naphthaldehyde + NADH + H+ (R06917, EC 1.1.1.1). Catalysed by S-(hydroxymethyl)glutathione dehydrogenase / alcohol dehydrogenase: MYCSP_21255; alcohol dehydrogenase, propanol-preferring: MYCSP_10165.
- (2-Naphthyl)methanol => 2-Naphthaldehyde. (2-Naphthyl)methanol + NAD+ <=> 2-Naphthaldehyde + NADH + H+ (R06927, EC 1.1.1.1). Catalysed by S-(hydroxymethyl)glutathione dehydrogenase / alcohol dehydrogenase: MYCSP_21255; alcohol dehydrogenase, propanol-preferring: MYCSP_10165.
